Organism: Trifolium pratense
Source: MapMan bin assignment (PLAZA 5.0)

Genes assigned to this bin (1):
- TPR.G38798

MapMan bin: Solute transport > carrier-mediated transport > MFS superfamily > OCT family > nicotinate transporter (NiaP)
Identifier: 24.2.2.3.1
Parent bin: Solute transport > carrier-mediated transport > MFS superfamily > OCT family
